# Lipid metabolism > lipid degradation > phospholipase activities > phospholipase D activities > phospholipase D (PLD-alpha)

Organism: Zoysia japonica ssp. nagirizaki
Source: MapMan bin assignment (PLAZA 5.0)

Genes assigned to this bin (5):
Zjn_sc00008.1.g05890.1.am.mkhc, Zjn_sc00009.1.g08860.1.sm.mkhc, Zjn_sc00010.1.g00530.1.am.mkhc, Zjn_sc00011.1.g05600.1.sm.mkhc, Zjn_sc00016.1.g03440.1.am.mk

Identifier: 5.7.2.4.1
Parent bin: Lipid metabolism > lipid degradation > phospholipase activities > phospholipase D activities
